# Non-homologous end-joining - Pseudochaenichthys georgianus (South Georgia icefish)
KEGG pathway pgeo03450
Organism: Pseudochaenichthys georgianus (South Georgia icefish) (Eukaryotes > Animals > Fishes > other Teleostei)
The steps and any description are KEGG's general ones. This genome's genes are matched to them by orthology.
Class: Genetic Information Processing > Replication and repair

Nonhomologous end joining (NHEJ) eliminates DNA double-strand breaks (DSBs) by direct ligation. NHEJ involves binding of the KU heterodimer to double-stranded DNA ends, recruitment of DNA-PKcs (MRX complex in yeast), processing of ends, and recruitment of the DNA ligase IV (LIG4)-XRCC4 complex, which brings about ligation. A recent study shows that bacteria accomplish NHEJ using just two proteins (Ku and DNA ligase), whereas eukaryotes require many factors. NHEJ repairs DSBs at all stages of the cell cycle, bringing about the ligation of two DNA DSBs without the need for sequence homology, and so is error-prone.

Genes:
- dntt (117459969): DNA nucleotidylexotransferase [K00977; EC 2.7.7.31]
- poll (117453465): DNA polymerase lambda [K03512; EC 2.7.7.7, 4.2.99.-]
- polm (117456646): DNA polymerase mu [K03513; EC 2.7.7.7]
- 117461859: LOW QUALITY PROTEIN: probable flap endonuclease 1 homolog [K04799; EC 3.1.-.-]
- fen1 (117465773): flap endonuclease 1 [K04799; EC 3.1.-.-]
- prkdc (117465671): LOW QUALITY PROTEIN: DNA-dependent protein kinase catalytic subunit [K06642; EC 2.7.11.1]
- lig4 (117458164): DNA ligase 4 [K10777; EC 6.5.1.1]
- mre11a (117457381): double-strand break repair protein MRE11 [K10865]
- rad50 (117458857): DNA repair protein RAD50 [K10866; EC 3.6.-.-]
- xrcc5 (117466459): ATP-dependent DNA helicase 2 subunit 2 [K10885]
- xrcc4 (117452214): DNA-repair protein XRCC4 [K10886]
- dclre1c (117439109): DNA cross-link repair 1C protein [K10887; EC 3.1.-.-]
